Riboflavin biosynthesis in Corynebacterium lowii

Class: Cofactor biosynthesis. Proteins placed by automatic annotation (unreviewed entries).

Sub-pathway: 2-hydroxy-3-oxobutyl phosphate from D-ribulose 5-phosphate
Step 1 of 1: 3,4-dihydroxy-2-butanone-4-phosphate synthase (EC 4.1.99.12); GTP cyclohydrolase II (EC 3.5.4.25). Genes: ribBA (Clow_01956, A0A0Q0YGS9)
  D-ribulose 5-phosphate = (2S)-2-hydroxy-3-oxobutyl phosphate + formate + H(+) [RHEA:18457]
  GTP + 4 H2O = 2,5-diamino-6-hydroxy-4-(5-phosphoribosylamino)-pyrimidine + formate + 2 phosphate + 3 H(+) [RHEA:23704]

Sub-pathway: 5-amino-6-(D-ribitylamino)uracil from GTP
Step 2 of 4: diaminohydroxyphosphoribosylaminopyrimidine deaminase (EC 3.5.4.26); 5-amino-6-(5-phosphoribosylamino)uracil reductase (EC 1.1.1.193). Genes: ribD (Clow_01958, A0A0Q0UD28)
  2,5-diamino-6-hydroxy-4-(5-phosphoribosylamino)-pyrimidine + H2O + H(+) = 5-amino-6-(5-phospho-D-ribosylamino)uracil + NH4(+) [RHEA:21868]
  5-amino-6-(5-phospho-D-ribitylamino)uracil + NADP(+) = 5-amino-6-(5-phospho-D-ribosylamino)uracil + NADPH + H(+) [RHEA:17845]

Sub-pathway: riboflavin from 2-hydroxy-3-oxobutyl phosphate and 5-amino-6-(D-ribitylamino)uracil
Step 1 of 2: 6,7-dimethyl-8-ribityllumazine synthase (EC 2.5.1.78). Genes: ribH (Clow_01955, A0A0Q1E002)
  (2S)-2-hydroxy-3-oxobutyl phosphate + 5-amino-6-(D-ribitylamino)uracil = 6,7-dimethyl-8-(1-D-ribityl)lumazine + phosphate + 2 H2O + H(+) [RHEA:26152]
